Organism: Allium sativum
Source: MapMan bin assignment (PLAZA 5.0)

Genes assigned to this bin (6):
Asa5G02816, Asa0G02663, Asa2G00224, Asa0G00319, Asa6G04232, Asa2G06421

MapMan bin: Cytoskeleton organisation > microfilament network > myosin microfilament-based motor protein activities > myosin receptor (MyoB)
Identifier: 20.2.4.3
Parent bin: Cytoskeleton organisation > microfilament network > myosin microfilament-based motor protein activities
